One subsystem of EMBL GEMs Actinomadura macra NBRC 14102, a genome-scale metabolic model of Actinomadura macra NBRC 14102: 3 reactions and 6 genes.
The model file names no subsystems; reactions are grouped by the subsystem or pathway that their identifiers have in BiGG, VMH, KEGG or MetaCyc, so a group may be only a fragment of its pathway.

reaction | equation | compartment | EC | gene rule | PMID
D Fructose 1 phosphate D glyceraldehyde 3 phosphate lyase | D-Fructose 1-phosphate <-> Dihydroxyacetone phosphate + D-Glyceraldehyde | cytosol | 4.1.2.13 | WP_067456306.1 | -
Mannose 1 phosphate guanylyltransferase | GTP + H+ + D-Mannose 1-phosphate -> GDP-D-mannose + Diphosphate | cytosol | 2.7.7.13 | WP_067453793.1 or WP_067454117.1 or WP_067468312.1 | -
D sorbitol dehydrogenase  D fructose producing | NAD+ + D-Sorbitol -> D-Fructose + H+ + NADH | cytosol | 1.1.1.15 | WP_084265191.1 or WP_084265540.1 | -

Subsystem: Fructose and mannose metabolism